Organism: Octadecabacter ascidiaceicola. Proteins placed by automatic annotation (unreviewed entries).

Sub-pathway: FMN from riboflavin (ATP route)
Step 1 of 1: riboflavin kinase (EC 2.7.1.26); FAD synthase (EC 2.7.7.2). Genes: ribF (OCA8868_01159, A0A238K1X1)
  riboflavin + ATP = FMN + ADP + H(+) [RHEA:14357]
  FMN + ATP + H(+) = FAD + diphosphate [RHEA:17237]

Pathway: FMN biosynthesis (cofactor biosynthesis) in Octadecabacter ascidiaceicola.
